Ligand: DLK1
Organism: Bos taurus

Receptors in cell-cell communication lists:
NOTCH1: listed by ConnectomeDB2025; inferred from the human pair; PMID 21419176